9755 (GEMsforTrophicLevels): Vitamin E metabolism
Organism: Physeter macrocephalus
51 reactions and 33 genes.

1. HMR_6423
   alpha-tocotrienol + monodehydroascorbate <-> alpha-tocotrienoxyl radical + ascorbate  (cytosol)
   Evidence: PMID 11160563

2. HMR_6426, EC 1.14.13.30
   alpha-tocotrienol + H+ + NADPH + O2 -> 13-hydroxy-alpha-tocotrienol + H2O + NADP+  (cytosol)
   Genes: CYP4F22 or LOC102984625 or ENSPCTG00005006894
   Evidence: PMID 11997390, 10191290, 12368403

3. HMR_6428, EC 1.14.13.30
   13-hydroxy-alpha-tocotrienol + H+ + 2 NADPH + 2 O2 -> 13-carboxy-alpha-tocotrienol + 3 H2O + 2 NADP+  (cytosol)
   Genes: CYP4F22 or LOC102984625 or ENSPCTG00005006894
   Evidence: PMID 10191290, 11997390, 12368403

4. HMR_6427, EC 1.14.13.30
   alpha-tocotrienol + H+ + NADPH + O2 -> 13-hydroxy-alpha-tocotrienol + H2O + NADP+  (endoplasmic reticulum)
   Genes: CYP4F22 or LOC102984625 or ENSPCTG00005006894
   Evidence: PMID 11997390, 10191290, 12368403

5. HMR_6429, EC 1.14.13.30
   13-hydroxy-alpha-tocotrienol + H+ + 2 NADPH + 2 O2 -> 13-carboxy-alpha-tocotrienol + 3 H2O + 2 NADP+  (endoplasmic reticulum)
   Genes: CYP4F22 or LOC102984625 or ENSPCTG00005006894
   Evidence: PMID 10191290, 11997390, 12368403

6. HMR_6432, EC 1.1.1.35, 1.3.3.6, 2.3.1.154, 2.3.1.16, 3.1.2.2, 4.2.1.17, 5.1.99.4, 6.2.1.-
   13-carboxy-alpha-tocotrienol + ATP + CoA + 2 H2O + NAD+ -> 11-carboxy-alpha-tocotrienol + AMP + 2 H+ + NADH + PPi + propanoyl-CoA  (mitochondria)
   Genes: ACOT7 or HADH or HSD17B4 or HADHB or LOC102974484 or AASDH or ACOX1 or ACSF3 or ACAA2 or SLC27A2 or HSD17B10 or SLC27A3 or ACOX3 or ACOT8 or ECHS1 or LOC102981477 or ACOT4 or SLC27A1 or HADHA or LOC102983698 or ACSF2

7. HMR_6433, EC 1.1.1.35, 1.3.1.34, 1.3.3.6, 2.3.1.16, 3.1.2.2, 3.1.2.27, 4.2.1.17, 5.1.99.4, 5.3.3.8, 6.2.1.-
   11-carboxy-alpha-tocotrienol + ATP + CoA + 2 H2O + NAD+ + O2 -> 9-carboxy-alpha-tocotrienol + acetyl-CoA + AMP + 2 H+ + H2O2 + NADH + PPi  (mitochondria)
   Genes: ACOT7 or HADH or HSD17B4 or HADHB or LOC102974484 or AASDH or ACOX1 or ACSF3 or ECI2 or DECR1 or ACAA2 or SLC27A2 or HSD17B10 or SLC27A3 or ACOX3 or ACOT8 or ECHS1 or LOC102981477 or ACOT4 or SLC27A1 or ECI1 or HADHA or LOC102983698 or DECR2 or ACSF2

8. HMR_6434
   9-carboxy-alpha-tocotrienol + ATP + CoA + 2 H2O + NAD+ -> 7-carboxy-alpha-tocotrienol + AMP + 2 H+ + NADH + PPi + propanoyl-CoA  (mitochondria)

9. HMR_6435, EC 1.1.1.35, 1.3.1.34, 1.3.3.6, 2.3.1.16, 3.1.2.2, 3.1.2.27, 4.2.1.17, 5.1.99.4, 5.3.3.8, 6.2.1.-
   7-carboxy-alpha-tocotrienol + ATP + CoA + 2 H2O + O2 -> 5-carboxy-alpha-chromanol + acetyl-CoA + AMP + H+ + H2O2 + PPi  (mitochondria)
   Genes: ACOT7 or HADH or HSD17B4 or HADHB or LOC102974484 or AASDH or ACOX1 or ACSF3 or ECI2 or DECR1 or ACAA2 or SLC27A2 or HSD17B10 or SLC27A3 or ACOX3 or ACOT8 or ECHS1 or LOC102981477 or ACOT4 or SLC27A1 or ECI1 or HADHA or LOC102983698 or DECR2 or ACSF2

10. HMR_6436, EC 1.1.1.35, 1.3.3.6, 2.3.1.154, 2.3.1.16, 3.1.2.2, 4.2.1.17, 5.1.99.4, 6.2.1.-
   5-carboxy-alpha-chromanol + ATP + CoA + 2 H2O + NAD+ + O2 -> 3-carboxy-alpha-chromanol + AMP + 2 H+ + H2O2 + NADH + PPi + propanoyl-CoA  (mitochondria)
   Genes: ACOT7 or HADH or HSD17B4 or HADHB or LOC102974484 or AASDH or ACOX1 or ACSF3 or ACAA2 or SLC27A2 or HSD17B10 or SLC27A3 or ACOX3 or ACOT8 or ECHS1 or LOC102981477 or ACOT4 or SLC27A1 or HADHA or LOC102983698 or ACSF2

11. HMR_6441, EC 1.14.13.30
   gamma-tocotrienol + H+ + NADPH + O2 -> 13-hydroxy-gamma-tocotrienol + H2O + NADP+  (cytosol)
   Genes: CYP4F22 or LOC102984625 or ENSPCTG00005006894
   Evidence: PMID 11997390, 10191290, 12368403

12. HMR_6443, EC 1.14.13.30
   13-hydroxy-gamma-tocotrienol + H+ + 2 NADPH + 2 O2 -> 13-carboxy-gamma-tocotrienol + 3 H2O + 2 NADP+  (cytosol)
   Genes: CYP4F22 or LOC102984625 or ENSPCTG00005006894
   Evidence: PMID 11997390, 10191290, 12368403

13. HMR_6442, EC 1.14.13.30
   gamma-tocotrienol + H+ + NADPH + O2 -> 13-hydroxy-gamma-tocotrienol + H2O + NADP+  (endoplasmic reticulum)
   Genes: CYP4F22 or LOC102984625 or ENSPCTG00005006894
   Evidence: PMID 11997390, 10191290, 12368403

14. HMR_6444, EC 1.14.13.30
   13-hydroxy-gamma-tocotrienol + H+ + 2 NADPH + 2 O2 -> 13-carboxy-gamma-tocotrienol + 3 H2O + 2 NADP+  (endoplasmic reticulum)
   Genes: CYP4F22 or LOC102984625 or ENSPCTG00005006894
   Evidence: PMID 11997390, 10191290, 12368403

15. HMR_6447
   13-carboxy-gamma-tocotrienol + ATP + CoA + 2 H2O + NAD+ -> 11-carboxy-gamma-tocotrienol + AMP + 2 H+ + NADH + PPi + propanoyl-CoA  (mitochondria)

16. HMR_6448, EC 1.1.1.35, 1.3.1.34, 1.3.3.6, 2.3.1.16, 3.1.2.2, 3.1.2.27, 4.2.1.17, 5.1.99.4, 5.3.3.8, 6.2.1.-
   11-carboxy-gamma-tocotrienol + ATP + CoA + 2 H2O + NAD+ + O2 -> 9-carboxy-gamma-tocotrienol + acetyl-CoA + AMP + 2 H+ + H2O2 + NADH + PPi  (mitochondria)
   Genes: ACOT7 or HADH or HSD17B4 or HADHB or LOC102974484 or AASDH or ACOX1 or ACSF3 or ECI2 or DECR1 or ACAA2 or SLC27A2 or HSD17B10 or SLC27A3 or ACOX3 or ACOT8 or ECHS1 or LOC102981477 or ACOT4 or SLC27A1 or ECI1 or HADHA or LOC102983698 or DECR2 or ACSF2

17. HMR_6450, EC 1.1.1.35, 1.3.3.6, 2.3.1.154, 2.3.1.16, 3.1.2.2, 4.2.1.17, 5.1.99.4, 6.2.1.-
   9-carboxy-gamma-tocotrienol + ATP + CoA + 2 H2O + NAD+ -> 7-carboxy-gamma-tocotrienol + AMP + 2 H+ + NADH + PPi + propanoyl-CoA  (mitochondria)
   Genes: ACOT7 or HADH or HSD17B4 or HADHB or LOC102974484 or AASDH or ACOX1 or ACSF3 or ACAA2 or SLC27A2 or HSD17B10 or SLC27A3 or ACOX3 or ACOT8 or ECHS1 or LOC102981477 or ACOT4 or SLC27A1 or HADHA or LOC102983698 or ACSF2

18. HMR_6451, EC 1.1.1.35, 1.3.1.34, 1.3.3.6, 2.3.1.16, 3.1.2.2, 3.1.2.27, 4.2.1.17, 5.1.99.4, 5.3.3.8, 6.2.1.-
   7-carboxy-gamma-tocotrienol + ATP + CoA + 2 H2O + O2 -> 5-carboxy-gamma-chromanol + acetyl-CoA + AMP + H+ + H2O2 + PPi  (mitochondria)
   Genes: ACOT7 or HADH or HSD17B4 or HADHB or LOC102974484 or AASDH or ACOX1 or ACSF3 or ECI2 or DECR1 or ACAA2 or SLC27A2 or HSD17B10 or SLC27A3 or ACOX3 or ACOT8 or ECHS1 or LOC102981477 or ACOT4 or SLC27A1 or ECI1 or HADHA or LOC102983698 or DECR2 or ACSF2

19. HMR_6453, EC 1.1.1.35, 1.3.3.6, 2.3.1.154, 2.3.1.16, 3.1.2.2, 4.2.1.17, 5.1.99.4, 6.2.1.-
   5-carboxy-gamma-chromanol + ATP + CoA + 2 H2O + NAD+ + O2 -> AMP + gamma-carboxyethyl-hydroxychroman + 2 H+ + H2O2 + NADH + PPi + propanoyl-CoA  (mitochondria)
   Genes: ACOT7 or HADH or HSD17B4 or HADHB or LOC102974484 or AASDH or ACOX1 or ACSF3 or ACAA2 or SLC27A2 or HSD17B10 or SLC27A3 or ACOX3 or ACOT8 or ECHS1 or LOC102981477 or ACOT4 or SLC27A1 or HADHA or LOC102983698 or ACSF2

20. HMR_6459
   5-nitro-gamma-tocopherol <-> gamma-tocopheroxyl-radical + nitrite  (cytosol)
   Evidence: PMID 11890747, 9789014

21. HMR 6456
   gamma-tocopheroxyl-radical + H+ <-> gamma-tocopherol  (cytosol)
   Evidence: PMID 9789014

22. HMR_6460
   5-nitro-gamma-tocopherol + H2O <-> gamma-tocopherol + H+ + peroxynitrite  (cytosol)
   Evidence: PMID 11890747

23. HMR_6464, EC 1.14.13.30
   gamma-tocopherol + H+ + NADPH + O2 -> 13-hydroxy-gamma-tocopherol + H2O + NADP+  (cytosol)
   Genes: CYP4F22 or LOC102984625 or ENSPCTG00005006894
   Evidence: PMID 11997390

24. HMR_6466, EC 1.14.13.30
   13-hydroxy-gamma-tocopherol + H+ + 2 NADPH + 2 O2 -> 13-carboxy-gamma-tocopherol + 3 H2O + 2 NADP+  (cytosol)
   Genes: CYP4F22 or LOC102984625 or ENSPCTG00005006894
   Evidence: PMID 11997390

25. HMR_6457
   8alpha-hydroxy-gamma-tocopherone <-> gamma-tocopheroxyl-radical + hydroxide  (cytosol)
   Evidence: PMID 10385606, 9789014, 11722951

26. RE3636, EC 1.3.3.6
   gamma-tocopheroxyl-radical + H2O <-> 8alpha-hydroxy-gamma-tocopherone + H+  (cytosol)
   Evidence: PMID 10385606, 11722951, 9789014

27. HMR_6458
   8alpha-hydroxy-gamma-tocopherone <-> gamma-tocopheryl-quinone  (cytosol)
   Evidence: PMID 9789014, 11722951

28. HMR_6461
   nitrosoperoxycarbonate -> CO2 + peroxynitrite  (cytosol)
   Evidence: PMID 9425126

29. HMR_6465, EC 1.14.13.30
   gamma-tocopherol + H+ + NADPH + O2 -> 13-hydroxy-gamma-tocopherol + H2O + NADP+  (endoplasmic reticulum)
   Genes: CYP4F22 or LOC102984625 or ENSPCTG00005006894
   Evidence: PMID 11997390

30. HMR_6467, EC 1.14.13.30
   13-hydroxy-gamma-tocopherol + H+ + 2 NADPH + 2 O2 -> 13-carboxy-gamma-tocopherol + 3 H2O + 2 NADP+  (endoplasmic reticulum)
   Genes: CYP4F22 or LOC102984625 or ENSPCTG00005006894
   Evidence: PMID 11997390

31. HMR_6470
   13-carboxy-gamma-tocopherol + ATP + CoA + 2 H2O + NAD+ + O2 -> 11-carboxy-gamma-chromanol + AMP + 2 H+ + H2O2 + NADH + PPi + propanoyl-CoA  (mitochondria)

32. HMR_6471, EC 1.1.1.35, 1.3.3.6, 2.3.1.154, 2.3.1.16, 3.1.2.2, 4.2.1.17, 5.1.99.4, 6.2.1.-
   11-carboxy-gamma-chromanol + ATP + CoA + 2 H2O + NAD+ + O2 -> 9-carboxy-gamma-chromanol + acetyl-CoA + AMP + 2 H+ + H2O2 + NADH + PPi  (mitochondria)
   Genes: ACOT7 or HADH or HSD17B4 or HADHB or LOC102974484 or AASDH or ACOX1 or ACSF3 or ACAA2 or SLC27A2 or HSD17B10 or SLC27A3 or ACOX3 or ACOT8 or ECHS1 or LOC102981477 or ACOT4 or SLC27A1 or HADHA or LOC102983698 or ACSF2

33. HMR_6472, EC 1.1.1.35, 1.3.3.6, 2.3.1.154, 2.3.1.16, 3.1.2.2, 4.2.1.17, 5.1.99.4, 6.2.1.-
   9-carboxy-gamma-chromanol + ATP + CoA + 2 H2O + NAD+ + O2 -> 7-carboxy-gamma-chromanol + AMP + 2 H+ + H2O2 + NADH + PPi + propanoyl-CoA  (mitochondria)
   Genes: ACOT7 or HADH or HSD17B4 or HADHB or LOC102974484 or AASDH or ACOX1 or ACSF3 or ACAA2 or SLC27A2 or HSD17B10 or SLC27A3 or ACOX3 or ACOT8 or ECHS1 or LOC102981477 or ACOT4 or SLC27A1 or HADHA or LOC102983698 or ACSF2

34. HMR_6473, EC 1.1.1.35, 1.3.3.6, 2.3.1.154, 2.3.1.16, 3.1.2.2, 4.2.1.17, 5.1.99.4, 6.2.1.-
   7-carboxy-gamma-chromanol + ATP + CoA + 2 H2O + NAD+ + O2 -> 5-carboxy-gamma-chromanol + acetyl-CoA + AMP + 2 H+ + H2O2 + NADH + PPi  (mitochondria)
   Genes: ACOT7 or HADH or HSD17B4 or HADHB or LOC102974484 or AASDH or ACOX1 or ACSF3 or ACAA2 or SLC27A2 or HSD17B10 or SLC27A3 or ACOX3 or ACOT8 or ECHS1 or LOC102981477 or ACOT4 or SLC27A1 or HADHA or LOC102983698 or ACSF2

35. HMR_6476, EC 1.14.13.30
   alpha-tocopherol + H+ + NADPH + O2 -> 13-hydroxy-alpha-tocopherol + H2O + NADP+  (cytosol)
   Genes: CYP4F22 or LOC102984625 or ENSPCTG00005006894
   Evidence: PMID 11997390

36. HMR_6478, EC 1.14.13.30
   13-hydroxy-alpha-tocopherol + H+ + 2 NADPH + 2 O2 -> 13-carboxy-alpha-tocopherol + 3 H2O + 2 NADP+  (cytosol)
   Genes: CYP4F22 or LOC102984625 or ENSPCTG00005006894
   Evidence: PMID 11997390

37. HMR 6500
   alpha-tocopheryl hydroquinone [cytosol] + ubiquinone [mitochondria] <-> alpha-tocopheryl quinone [cytosol] + ubiquinol [mitochondria]
   Evidence: PMID 9223282

38. HMR_6501
   8alpha-hydroxytocopherone <-> alpha-tocopheryl quinone  (cytosol)
   Evidence: PMID 10385606

39. RE2327, EC 1.14.99.10
   alpha-tocopheryl hydroquinone + ubiquinone <-> alpha-tocopheryl quinone + ubiquinol  (cytosol)
   Evidence: PMID 9223282

40. HMR_6477, EC 1.14.13.30
   alpha-tocopherol + H+ + NADPH + O2 -> 13-hydroxy-alpha-tocopherol + H2O + NADP+  (endoplasmic reticulum)
   Genes: CYP4F22 or LOC102984625 or ENSPCTG00005006894
   Evidence: PMID 11997390

41. HMR_6479, EC 1.14.13.30
   13-hydroxy-alpha-tocopherol + H+ + 2 NADPH + 2 O2 -> 13-carboxy-alpha-tocopherol + 3 H2O + 2 NADP+  (endoplasmic reticulum)
   Genes: CYP4F22 or LOC102984625 or ENSPCTG00005006894
   Evidence: PMID 11997390

42. HMR_6482
   13-carboxy-alpha-tocopherol + ATP + CoA + 2 H2O + NAD+ + O2 -> 11-carboxy-alpha-chromanol + AMP + 2 H+ + H2O2 + NADH + PPi + propanoyl-CoA  (mitochondria)

43. HMR_6484, EC 1.1.1.35, 1.3.3.6, 2.3.1.154, 2.3.1.16, 3.1.2.2, 4.2.1.17, 5.1.99.4, 6.2.1.-
   11-carboxy-alpha-chromanol + ATP + CoA + 2 H2O + NAD+ + O2 -> 9-carboxy-alpha-chromanol + acetyl-CoA + AMP + 2 H+ + H2O2 + NADH + PPi  (mitochondria)
   Genes: ACOT7 or HADH or HSD17B4 or HADHB or LOC102974484 or AASDH or ACOX1 or ACSF3 or ACAA2 or SLC27A2 or HSD17B10 or SLC27A3 or ACOX3 or ACOT8 or ECHS1 or LOC102981477 or ACOT4 or SLC27A1 or HADHA or LOC102983698 or ACSF2

44. HMR_6486, EC 1.1.1.35, 1.3.3.6, 2.3.1.154, 2.3.1.16, 3.1.2.2, 4.2.1.17, 5.1.99.4, 6.2.1.-
   9-carboxy-alpha-chromanol + ATP + CoA + 2 H2O + NAD+ + O2 -> 7-carboxy-alpha-chromanol + AMP + 2 H+ + H2O2 + NADH + PPi + propanoyl-CoA  (mitochondria)
   Genes: ACOT7 or HADH or HSD17B4 or HADHB or LOC102974484 or AASDH or ACOX1 or ACSF3 or ACAA2 or SLC27A2 or HSD17B10 or SLC27A3 or ACOX3 or ACOT8 or ECHS1 or LOC102981477 or ACOT4 or SLC27A1 or HADHA or LOC102983698 or ACSF2

45. HMR_6488
   7-carboxy-alpha-chromanol + ATP + CoA + 2 H2O + NAD+ + O2 -> 5-carboxy-alpha-chromanol + acetyl-CoA + AMP + 2 H+ + H2O2 + NADH + PPi  (mitochondria)

46. RE2375, EC 1.14.14.1
   H2O + 7,8-Epoxy-8Alpha-Hydroperoxytocopherone <-> H2O2 + 5,6-Epoxy-Alpha-Tocopheryl Quinone  (cytosol)
   Evidence: PMID 10385606

47. RE2377
   H2O + 4Alpha,5-Epoxy-8Alpha-Hydroperoxytocopherone <-> H2O2 + 2,3-Epoxy-Alpha-Tocopheryl Quinone  (cytosol)
   Evidence: PMID 10385606

48. HMR_6490, EC 2.4.1.17
   gamma-carboxyethyl-hydroxychroman + UDP-glucuronate -> gamma-CEHC-glucuronide + UDP  (cytosol)
   Genes: LOC102983168 or UGT1A1
   Evidence: PMID 10191290

49. HMR_6492, EC 3.2.1.31
   gamma-CEHC-glucuronide + H2O <-> gamma-carboxyethyl-hydroxychroman + glucuronate + H+  (cytosol)
   Genes: GUSB or LOC114483950 or KL
   Evidence: PMID 10191290

50. HMR_6495, EC 2.4.1.17
   3-carboxy-alpha-chromanol + UDP-glucuronate -> alpha-CEHC-glucuronide + UDP  (cytosol)
   Genes: LOC102983168 or UGT1A1
   Evidence: PMID 10191290

51. HMR_6496, EC 3.2.1.31
   alpha-CEHC-glucuronide + H2O -> 3-carboxy-alpha-chromanol + glucuronate + H+  (cytosol)
   Genes: GUSB or LOC114483950 or KL
   Evidence: PMID 10191290, 11818531, 11087858, 10690708

Genes: CYP4F22, LOC102984625, ENSPCTG00005006894, ACOT7, HADH, HSD17B4, HADHB, LOC102974484, AASDH, ACOX1, ACSF3, ACAA2, SLC27A2, HSD17B10, SLC27A3, ACOX3, ACOT8, ECHS1, LOC102981477, ACOT4, SLC27A1, HADHA, LOC102983698, ACSF2, ECI2, DECR1, ECI1, DECR2, LOC102983168, UGT1A1, GUSB, LOC114483950, KL